MapMan bin: Vesicle trafficking > exocytic trafficking > Exocyst complex > component SEC3
Species: Oryza sativa ssp. indica
Database: MapMan bin assignment (PLAZA 5.0)
Identifier: 22.5.1.2
Parent bin: Vesicle trafficking > exocytic trafficking > Exocyst complex

Genes assigned to this bin (2):
- OsR498G0306593000.01
- OsR498G1119811900.01
